A KEGG organism pathway
Organism: Paenibacillus hexagrammi (Prokaryotes > Bacteria > Bacilli > Paenibacillus)
Derived from the reference map by orthology, which does not show that the pathway is active here.
Only part of this genome's gene assignments is listed here.

[Genes]
* ligA (L0M14_27000): (GenBank) NAD-dependent DNA ligase LigA [K01972; EC 6.5.1.2]
* L0M14_06060: DNA polymerase III subunit alpha [K02337; EC 2.7.7.7]
* dnaN (L0M14_27960): (GenBank) DNA polymerase III subunit beta [K02338; EC 2.7.7.7]
* holA (L0M14_07835): (GenBank) DNA polymerase III subunit delta [K02340; EC 2.7.7.7]
* holB (L0M14_26945): (GenBank) DNA polymerase III subunit delta' [K02341; EC 2.7.7.7]
* ssb (L0M14_28085): single-strand DNA-binding protein [K03111]
* mutS (L0M14_13655): DNA mismatch repair protein MutS [K03555]
* xseB (L0M14_15350): (GenBank) exodeoxyribonuclease VII small subunit [K03602; EC 3.1.11.6]
* L0M14_12905: ATP-binding domain-containing protein [K03657; EC 5.6.2.4]
* L0M14_24825: UvrD-helicase domain-containing protein [K03657; EC 5.6.2.4]
* pcrA (L0M14_27005): (GenBank) DNA helicase PcrA [K03657; EC 5.6.2.4]
* recJ (L0M14_19745): single-stranded-DNA-specific exonuclease [K07462; EC 3.1.-.-]

Name of this pathway: Mismatch repair - Paenibacillus hexagrammi
KEGG pathway phex03430
Class: Genetic Information Processing > Replication and repair
